DUMP biosynthesis in Halorubrum saccharovorum

Class: Pyrimidine metabolism. Proteins placed by automatic annotation (unreviewed entries).

Sub-pathway: dUMP from dCTP (dUTP route)
Step 1 of 2: dCTP deaminase (EC 3.5.4.13). Genes: dcd (FK85_03380, A0A081EVA4)
  dCTP + H2O + H(+) = dUTP + NH4(+) [RHEA:22680]
